# lamivudine pharmacokinetics pathway

Organism: Chinchilla lanigera
Source: Rat Genome Database Pathway Ontology annotations
Evidence codes: ISO sequence orthology

The pathway of processing - absorption, distribution, metabolism or elimination of lamivudine, a reverse transcriptase inhibitor used for the treatment of several virally induced diseases. Genetic variations can result in changes in the availability of the drug.

Genes annotated directly: ISO from SMPDB (16):
Slc22a2, Abcc1, Slc22a3, Abcc3, Pgk1, Abcg2, Cmpk1, Pcyt1a, LOC102025966, Abcb1, Chpt1, Dck, Pcyt2, Nt5c, Abcc2, Abcc4

Identifier: PW:0001431
Parent terms: is a lamivudine drug pathway
